Glycerol degradation via glycerol kinase pathway in Neoroseomonas marina

Class: Polyol metabolism. Proteins placed by automatic annotation (unreviewed entries).

Sub-pathway: sn-glycerol 3-phosphate from glycerol
Step 1 of 1: glycerol kinase (EC 2.7.1.30). Genes: glpK (GWK16_17435, A0A848EHW9)
  glycerol + ATP = sn-glycerol 3-phosphate + ADP + H(+) [RHEA:21644]
